Organism: Ferroglobus placidus DSM 10642, genome GCF_000025505.1 (Euryarchaeota); 4 of 9 orthologous groups of one pathway present.

- SecY, Preprotein translocase subunit SecY (COG0201): FERP_RS05780 (WP_012965661.1, 492 aa)
- Srp, Signal recognition particle GTPase Srp/Ffh (COG0541): FERP_RS08145 (WP_012966120.1, 431 aa)
- FtsY, Signal recognition particle GTPase FtsY (COG0552): FERP_RS00135 (WP_012964567.1, 326 aa)
- Oxa1, Archaeal membrane insertase Oxa1/YidC (COG1422): FERP_RS05785 (WP_012965662.1, 193 aa)
Not found in this genome: SecA (COG0653), SecB (COG1952), SecE (COG0690), SecG (COG1314), YidC (COG0706)

Pathway or system: Sec pathway.
